Pathway: Fructose and mannose metabolism - Capsulimonas corticalis
KEGG pathway ccot00051
Organism: Capsulimonas corticalis (Prokaryotes > Bacteria > Armatimonadota > Capsulimonas)
The steps and any description are KEGG's general ones. This genome's genes are matched to them by orthology.
Class: Metabolism > Carbohydrate metabolism

GDP-L-Fuc biosynthesis, GDP-Man => GDP-L-Fuc (module M01016, complete in this genome):
1. GDP-mannose => GDP-4-dehydro-6-deoxy-D-mannose. GDP-mannose <=> GDP-4-dehydro-6-deoxy-D-mannose + H2O (R00888, EC 4.2.1.47). Catalysed by GDPmannose 4,6-dehydratase: gmd (CCAX7_009430).
2. GDP-4-dehydro-6-deoxy-D-mannose => GDP-L-fucose. GDP-L-fucose + NADP+ <=> GDP-4-dehydro-6-deoxy-D-mannose + NADPH + H+ (R05692, EC 1.1.1.271). Catalysed by GDP-L-fucose synthase: fcl (CCAX7_009440).

GDP-Man biosynthesis, Man => GDP-Man (module M01015, partly present):
1. D-Mannose => D-Mannose 6-phosphate. Reaction R01326. No gene is listed for this step.
2. D-Mannose 6-phosphate <=> D-Mannose 1-phosphate (R01818, EC 5.4.2.8). Catalysed by mannose-1-phosphate guanylyltransferase / phosphomannomutase: CCAX7_49780.
3. D-Mannose 1-phosphate => GDP-mannose. GTP + D-Mannose 1-phosphate <=> Diphosphate + GDP-mannose (R00885, EC 2.7.7.13). Catalysed by mannose-1-phosphate guanylyltransferase: manC (CCAX7_25670); mannose-1-phosphate guanylyltransferase / phosphomannomutase: CCAX7_49780.

Further reactions:
- D-Fructose => D-Fructose 6-phosphate. ATP + D-Fructose <=> ADP + D-Fructose 6-phosphate (R00760, EC 2.7.1.4). Catalysed by fructokinase: CCAX7_42270.
- D-Fructose 6-phosphate => D-Fructose 1,6-bisphosphate. ATP + D-Fructose 6-phosphate <=> ADP + D-Fructose 1,6-bisphosphate (R00756, EC 2.7.1.11). Catalysed by ATP-dependent phosphofructokinase / diphosphate-dependent phosphofructokinase: pfp (CCAX7_47230).
- D-Fructose 6-phosphate <=> D-Fructose 1,6-bisphosphate. Diphosphate + D-Fructose 6-phosphate <=> Orthophosphate + D-Fructose 1,6-bisphosphate (R00764, EC 2.7.1.90). Catalysed by ATP-dependent phosphofructokinase / diphosphate-dependent phosphofructokinase: pfp.
- D-Fructose 1,6-bisphosphate <=> D-Glyceraldehyde 3-phosphate. D-Fructose 1,6-bisphosphate <=> Glycerone phosphate + D-Glyceraldehyde 3-phosphate (R01068, EC 4.1.2.13). Catalysed by fructose-bisphosphate aldolase, class I: CCAX7_29210; fructose-bisphosphate aldolase, class II: CCAX7_21090.
- D-Glyceraldehyde 3-phosphate <=> Glycerone phosphate (R01015, EC 5.3.1.1). Catalysed by triosephosphate isomerase (TIM): tpiA (CCAX7_49840).
- D-Fructose 1-phosphate <=> Glycerone phosphate + D-Glyceraldehyde (R02568, EC 4.1.2.13). Catalysed by fructose-bisphosphate aldolase, class I: CCAX7_29210; fructose-bisphosphate aldolase, class II: CCAX7_21090.
- Fructan => D-Fructose. Fructan(n+1) + H2O <=> D-Fructose + Fructan(n) (R00879, EC 3.2.1.80). Catalysed by fructan beta-fructosidase: CCAX7_45790.
- L-Rhamnose <=> L-Rhamnulose (R02437, EC 5.3.1.14). Catalysed by L-rhamnose isomerase / sugar isomerase: CCAX7_23800.
- L-Rhamnulose => L-Rhamnulose 1-phosphate. ATP + L-Rhamnulose <=> ADP + L-Rhamnulose 1-phosphate (R03014, EC 2.7.1.5). Catalysed by rhamnulokinase: CCAX7_23780.
- alpha-D-Glucose <=> D-Fructose (R00878, EC 5.3.1.5). Catalysed by xylose isomerase: xylA (CCAX7_50770).

Modules complete in this genome:
- GDP-L-Fuc biosynthesis, GDP-Man => GDP-L-Fuc (M01016)
